A KEGG organism pathway
Organism: Malania oleifera (Eukaryotes > Plants > Eudicots > Ximeniaceae)
Derived from the reference map by orthology, which does not show that the pathway is active here.

Reaction sequence 1:
1. 5-Phospho-alpha-D-ribose 1-diphosphate <=> 1-(5-Phospho-D-ribosyl)-ATP. 1-(5-Phospho-D-ribosyl)-ATP + Diphosphate <=> ATP + 5-Phospho-alpha-D-ribose 1-diphosphate (R01071, EC 2.4.2.17). Catalysed by ATP phosphoribosyltransferase: 131164631.
2. 1-(5-Phospho-D-ribosyl)-ATP => Phosphoribosyl-AMP. 1-(5-Phospho-D-ribosyl)-ATP + H2O <=> Phosphoribosyl-AMP + Diphosphate (R04035, EC 3.6.1.31). Catalysed by phosphoribosyl-AMP cyclohydrolase / phosphoribosyl-ATP pyrophosphohydrolase: 131150573, 131161618.
3. Phosphoribosyl-AMP => 5-(5-Phospho-D-ribosylaminoformimino)-1-(5-phosphoribosyl)-imidazole-4-carboxamide. Phosphoribosyl-AMP + H2O <=> 5-(5-Phospho-D-ribosylaminoformimino)-1-(5-phosphoribosyl)-imidazole-4-carboxamide (R04037, EC 3.5.4.19). Catalysed by phosphoribosyl-AMP cyclohydrolase / phosphoribosyl-ATP pyrophosphohydrolase: 131150573, 131161618.
4. 5-(5-Phospho-D-ribosylaminoformimino)-1-(5-phosphoribosyl)-imidazole-4-carboxamide <=> N-(5'-Phospho-D-1'-ribulosylformimino)-5-amino-1-(5''-phospho-D-ribosyl)-4-imidazolecarboxamide (R04640, EC 5.3.1.16). Catalysed by phosphoribosylformimino-5-aminoimidazole carboxamide ribotide isomerase: 131157622.
5. N-(5'-Phospho-D-1'-ribulosylformimino)-5-amino-1-(5''-phospho-D-ribosyl)-4-imidazolecarboxamide => D-erythro-1-(Imidazol-4-yl)glycerol 3-phosphate. N-(5'-Phospho-D-1'-ribulosylformimino)-5-amino-1-(5''-phospho-D-ribosyl)-4-imidazolecarboxamide + L-Glutamine <=> D-erythro-1-(Imidazol-4-yl)glycerol 3-phosphate + 1-(5'-Phosphoribosyl)-5-amino-4-imidazolecarboxamide + L-Glutamate (R04558, EC 4.3.2.10). Catalysed by imidazole glycerol-phosphate synthase: 131154050.
6. D-erythro-1-(Imidazol-4-yl)glycerol 3-phosphate => 3-(Imidazol-4-yl)-2-oxopropyl phosphate. D-erythro-1-(Imidazol-4-yl)glycerol 3-phosphate <=> 3-(Imidazol-4-yl)-2-oxopropyl phosphate + H2O (R03457, EC 4.2.1.19). Catalysed by imidazoleglycerol-phosphate dehydratase: 131150673.
7. 3-(Imidazol-4-yl)-2-oxopropyl phosphate <=> L-Histidinol phosphate. L-Histidinol phosphate + 2-Oxoglutarate <=> 3-(Imidazol-4-yl)-2-oxopropyl phosphate + L-Glutamate (R03243, EC 2.6.1.9). Catalysed by histidinol-phosphate aminotransferase: 131161505.
8. L-Histidinol phosphate => L-Histidinol. L-Histidinol phosphate + H2O <=> L-Histidinol + Orthophosphate (R03013, EC 3.1.3.15). Catalysed by inositol-phosphate phosphatase / L-galactose 1-phosphate phosphatase / histidinol-phosphatase: 131156480.
9. L-Histidinol => L-Histidinal. L-Histidinol + NAD+ <=> L-Histidinal + NADH + H+ (R03012, EC 1.1.1.23). Catalysed by histidinol dehydrogenase: 131153991, 131159398.
10. L-Histidinal => L-Histidine. L-Histidinal + H2O + NAD+ <=> L-Histidine + NADH + H+ (R01163, EC 1.1.1.23). Catalysed by histidinol dehydrogenase: 131153991, 131159398.

Further reactions:
  Imidazole-4-acetaldehyde => Imidazole-4-acetate. Imidazole-4-acetaldehyde + NAD+ + H2O <=> Imidazole-4-acetate + NADH + H+ (R04065, EC 1.2.1.3). Catalysed by aldehyde dehydrogenase (NAD+): 131144348, 131145464, 131147861, 131148976, 131160208, 131161962, 131164840, 131168043.
  Carnosine => beta-Alanyl-N(pi)-methyl-L-histidine. S-Adenosyl-L-methionine + Carnosine <=> S-Adenosyl-L-homocysteine + beta-Alanyl-N(pi)-methyl-L-histidine (R02144, EC 2.1.1.22). Catalysed by carnosine N-methyltransferase: 131159279.

This pathway is Histidine metabolism - Malania oleifera.
KEGG pathway mof00340
Class: Metabolism > Amino acid metabolism

Modules complete in this genome:
  Histidine biosynthesis, PRPP => histidine (M00026)
